A KEGG organism pathway
Organism: Streptomyces alfalfae (Prokaryotes > Bacteria > Actinomycetota > Streptomyces)
The steps and any description are KEGG's general ones. This genome's genes are matched to them by orthology.

Reaction sequence 1
1) L-Glutamate => 4-Aminobutanoate. L-Glutamate <=> 4-Aminobutanoate + CO2 (R00261, EC 4.1.1.15). Catalysed by glutamate decarboxylase: A7J05_34735.
2) 4-Aminobutanoate <=> Succinate semialdehyde. 4-Aminobutanoate + 2-Oxoglutarate <=> Succinate semialdehyde + L-Glutamate (R01648, EC 2.6.1.19). Catalysed by 4-aminobutyrate aminotransferase: A7J05_00260, A7J05_06710, A7J05_36475; 4-aminobutyrate aminotransferase / (S)-3-amino-2-methylpropionate transaminase / 5-aminovalerate transaminase: A7J05_10570.
3) Succinate semialdehyde => Succinate. Succinate semialdehyde + NAD+ + H2O <=> Succinate + NADH + H+ (R00713, EC 1.2.1.16). Catalysed by succinate-semialdehyde dehydrogenase / glutarate-semialdehyde dehydrogenase: A7J05_04550, gabD2 (A7J05_14685). Alternatively: Succinate semialdehyde + NADP+ + H2O <=> Succinate + NADPH + H+ (R00714, EC 1.2.1.16, 1.2.1.79). Catalysed by succinate-semialdehyde dehydrogenase / glutarate-semialdehyde dehydrogenase: A7J05_04550, gabD2.

Further reactions
* L-Glutamate <=> Ammonia + 2-Oxoglutarate. L-Glutamate + NAD+ + H2O <=> 2-Oxoglutarate + Ammonia + NADH + H+ (R00243, EC 1.4.1.2). Catalysed by glutamate dehydrogenase: A7J05_21920.
* L-Glutamate <=> Ammonia + 2-Oxoglutarate. L-Glutamate + NADP+ + H2O <=> 2-Oxoglutarate + Ammonia + NADPH + H+ (R00248, EC 1.4.1.13, 1.4.1.4). Catalysed by glutamate dehydrogenase (NADP+): A7J05_33990; glutamate synthase (NADPH) large chain: A7J05_26745; glutamate synthase (NADPH) small chain: gltD (A7J05_26750).
* L-Glutamine + 2-Oxoglutarate => L-Glutamate. 2 L-Glutamate + NADP+ <=> L-Glutamine + 2-Oxoglutarate + NADPH + H+ (R00114, EC 1.4.1.13). Catalysed by glutamate synthase (NADPH) large chain: A7J05_26745; glutamate synthase (NADPH) small chain: gltD.
* L-Glutamate => L-Glutamine. ATP + L-Glutamate + Ammonia <=> ADP + Orthophosphate + L-Glutamine (R00253, EC 6.3.1.2). Catalysed by glutamine synthetase: A7J05_25730, A7J05_25840, A7J05_25895, A7J05_29005.
* L-Glutamine => Ammonia + L-Glutamate. L-Glutamine + H2O <=> L-Glutamate + Ammonia (R00256, EC 3.5.1.2, 6.3.5.5). Catalysed by glutaminase: A7J05_01385; carbamoyl-phosphate synthase large subunit: A7J05_29665; carbamoyl-phosphate synthase small subunit: A7J05_29660; phosphoribosylformylglycinamidine synthase subunit PurQ / glutaminase: A7J05_18725.
* L-Glutamine => Carbamoyl phosphate. 2 ATP + L-Glutamine + HCO3- + H2O <=> 2 ADP + Orthophosphate + L-Glutamate + Carbamoyl phosphate (R00575, EC 6.3.5.5). Catalysed by carbamoyl-phosphate synthase large subunit: A7J05_29665; carbamoyl-phosphate synthase small subunit: A7J05_29660.
* L-Glutamine => D-Glucosamine 6-phosphate. L-Glutamine + D-Fructose 6-phosphate <=> L-Glutamate + D-Glucosamine 6-phosphate (R00768, EC 2.6.1.16). Catalysed by glutamine---fructose-6-phosphate transaminase (isomerizing): A7J05_23340.
* L-Glutamine => 5-Phosphoribosylamine. 5-Phosphoribosylamine + Diphosphate + L-Glutamate <=> L-Glutamine + 5-Phospho-alpha-D-ribose 1-diphosphate + H2O (R01072, EC 2.4.2.14). Catalysed by amidophosphoribosyltransferase: A7J05_18755.
* (S)-1-Pyrroline-5-carboxylate <=> L-Glutamate. (S)-1-Pyrroline-5-carboxylate + NAD+ + 2 H2O <=> L-Glutamate + NADH + H+ (R00707, EC 1.2.1.88). Catalysed by 1-pyrroline-5-carboxylate dehydrogenase: A7J05_11235.
* (S)-1-Pyrroline-5-carboxylate <=> L-Glutamate. (S)-1-Pyrroline-5-carboxylate + NADP+ + 2 H2O <=> L-Glutamate + NADPH + H+ (R00708, EC 1.2.1.88). Catalysed by 1-pyrroline-5-carboxylate dehydrogenase: A7J05_11235.
* L-Alanine <=> Pyruvate. L-Alanine + 2-Oxoglutarate <=> Pyruvate + L-Glutamate (R00258, EC 2.6.1.2). Catalysed by alanine-synthesizing transaminase: A7J05_07735, A7J05_13760.
* Pyruvate => L-Alanine. L-Alanine + NAD+ + H2O <=> Pyruvate + Ammonia + NADH + H+ (R00396, EC 1.4.1.1). Catalysed by alanine dehydrogenase: A7J05_28110.
* L-Aspartate <=> Oxaloacetate. L-Aspartate + 2-Oxoglutarate <=> Oxaloacetate + L-Glutamate (R00355, EC 2.6.1.1). Catalysed by aspartate aminotransferase: A7J05_15145.
* L-Aspartate => Oxaloacetate. L-Aspartate + H2O + Oxygen <=> Oxaloacetate + Ammonia + Hydrogen peroxide (R00357, EC 1.4.3.16). Catalysed by L-aspartate oxidase: A7J05_16185.
* L-Asparagine => L-Aspartate. L-Asparagine + H2O <=> L-Aspartate + Ammonia (R00485, EC 3.5.1.1). Catalysed by L-asparaginase: A7J05_30455.
* L-Aspartate <=> L-Asparagine. ATP + L-Aspartate + L-Glutamine + H2O <=> AMP + Diphosphate + L-Asparagine + L-Glutamate (R00578, EC 6.3.5.4). Catalysed by asparagine synthase (glutamine-hydrolysing): A7J05_09335, A7J05_32255, A7J05_35700.
* L-Aspartate => N6-(1,2-Dicarboxyethyl)-AMP. GTP + IMP + L-Aspartate <=> GDP + Orthophosphate + N6-(1,2-Dicarboxyethyl)-AMP (R01135, EC 6.3.4.4). Catalysed by adenylosuccinate synthase: A7J05_17160.
* N6-(1,2-Dicarboxyethyl)-AMP => Fumarate. N6-(1,2-Dicarboxyethyl)-AMP <=> Fumarate + AMP (R01083, EC 4.3.2.2). Catalysed by adenylosuccinate lyase: A7J05_32015.
* L-Aspartate => N-Carbamoyl-L-aspartate. Carbamoyl phosphate + L-Aspartate <=> Orthophosphate + N-Carbamoyl-L-aspartate (R01397, EC 2.1.3.2). Catalysed by aspartate carbamoyltransferase catalytic subunit: A7J05_29645.
* L-Aspartate => N-(L-Arginino)succinate. ATP + L-Citrulline + L-Aspartate <=> AMP + Diphosphate + N-(L-Arginino)succinate (R01954, EC 6.3.4.5). Catalysed by argininosuccinate synthase: A7J05_03775.
* N-(L-Arginino)succinate => Fumarate. N-(L-Arginino)succinate <=> Fumarate + L-Arginine (R01086, EC 4.3.2.1). Catalysed by argininosuccinate lyase: A7J05_29220.

Compounds on the reference map, across all species
Ammonia; Pyruvate; L-Glutamate; 2-Oxoglutarate; Oxaloacetate; L-Alanine; Succinate; L-Aspartate; L-Glutamine; Fumarate; L-Asparagine; Citrate; Carbamoyl phosphate; Succinate semialdehyde; 4-Aminobutanoate; D-Glucosamine 6-phosphate; D-Aspartate; N-Carbamoyl-L-aspartate; 2-Oxoglutaramate; N-Acetyl-L-aspartate; 2-Oxosuccinamate; 5-Phosphoribosylamine; N-(L-Arginino)succinate; N6-(1,2-Dicarboxyethyl)-AMP; (S)-1-Pyrroline-5-carboxylate; N-Acetylaspartylglutamate; beta-Citryl-L-glutamate; N-Acetylaspartylglutamylglutamate

The pathway described above: Alanine, aspartate and glutamate metabolism - Streptomyces alfalfae
KEGG pathway ssia00250
Class: Metabolism > Amino acid metabolism

Modules complete in this genome
* GABA (gamma-Aminobutyrate) shunt (M00027)

Related pathways
* Glycolysis / Gluconeogenesis; Citrate cycle (TCA cycle); Arginine biosynthesis; Purine metabolism; Pyrimidine metabolism; Glycine, serine and threonine metabolism; Monobactam biosynthesis; Lysine biosynthesis; Arginine and proline metabolism; Histidine metabolism; beta-Alanine metabolism; Cyanoamino acid metabolism; D-Amino acid metabolism; Glutathione metabolism; Amino sugar and nucleotide sugar metabolism; Pyruvate metabolism; Glyoxylate and dicarboxylate metabolism; Butanoate metabolism; C5-Branched dibasic acid metabolism; Nicotinate and nicotinamide metabolism; Pantothenate and CoA biosynthesis; Porphyrin metabolism; Nitrogen metabolism
